Organism: Physcomitrium patens
Source: MapMan bin assignment (PLAZA 5.0)

Genes assigned to this bin (6):
- LOC112277612 (sodium/hydrogen exchanger 3)
- LOC112282147 (sodium/hydrogen exchanger 3)
- LOC112283878 (sodium/hydrogen exchanger 3)
- LOC112284875 (sodium/hydrogen exchanger 1)
- LOC112288839 (sodium/hydrogen exchanger 1)
- LOC112290623 (sodium/hydrogen exchanger 6)

MapMan bin: Solute transport > carrier-mediated transport > CPA superfamily > CPA-1 family > proton:cation antiporter (NHX)
Identifier: 24.2.8.1.1
Parent bin: Solute transport > carrier-mediated transport > CPA superfamily > CPA-1 family
